A KEGG organism pathway
Organism: Methanochimaera problematica (Prokaryotes > Archaea > Methanobacteriota > Methanochimaera)
Derived from the reference map by orthology, which does not show that the pathway is active here.
Only part of this genome's gene assignments is listed here.

Reaction sequence 1
Step 1: UMP <=> UDP. ATP + UMP <=> ADP + UDP (R00158, EC 2.7.4.22). Catalysed by uridylate kinase: pyrH (F1737_06915).
Step 2: UDP <=> UTP. ATP + UDP <=> ADP + UTP (R00156, EC 2.7.4.6). Catalysed by nucleoside-diphosphate kinase: F1737_02200.
Step 3: UTP => CTP. ATP + UTP + Ammonia <=> ADP + Orthophosphate + CTP (R00571, EC 6.3.4.2). Catalysed by CTP synthase: pyrG (F1737_01070). Alternatively: ATP + UTP + L-Glutamine + H2O <=> ADP + Orthophosphate + CTP + L-Glutamate (R00573, EC 6.3.4.2). Catalysed by CTP synthase: pyrG.
Step 4: CTP <=> CDP. ATP + CDP <=> ADP + CTP (R00570, EC 2.7.4.6). Catalysed by nucleoside-diphosphate kinase: F1737_02200.

Reaction sequence 2
Step 1: L-Glutamine => Carbamoyl phosphate. 2 ATP + L-Glutamine + HCO3- + H2O <=> 2 ADP + Orthophosphate + L-Glutamate + Carbamoyl phosphate (R00575, EC 6.3.5.5). Catalysed by carbamoyl-phosphate synthase large subunit: carB (F1737_05240); carbamoyl-phosphate synthase small subunit: carA (F1737_05235).
Step 2: Carbamoyl phosphate => N-Carbamoyl-L-aspartate. Carbamoyl phosphate + L-Aspartate <=> Orthophosphate + N-Carbamoyl-L-aspartate (R01397, EC 2.1.3.2). Catalysed by aspartate carbamoyltransferase catalytic subunit: pyrB (F1737_06705).
Step 3: N-Carbamoyl-L-aspartate <=> (S)-Dihydroorotate. (S)-Dihydroorotate + H2O <=> N-Carbamoyl-L-aspartate (R01993, EC 3.5.2.3). Catalysed by dihydroorotase: F1737_04435.
Step 4: (S)-Dihydroorotate <=> Orotate. (S)-Dihydroorotate + NAD+ <=> Orotate + H+ + NADH (R01869, EC 1.3.1.14). Catalysed by dihydroorotate dehydrogenase electron transfer subunit: F1737_02800; dihydroorotate dehydrogenase (NAD+) catalytic subunit: F1737_02795.
Step 5: Orotate + 5-Phospho-alpha-D-ribose 1-diphosphate <=> Orotidine 5'-phosphate. Orotidine 5'-phosphate + Diphosphate <=> Orotate + 5-Phospho-alpha-D-ribose 1-diphosphate (R01870, EC 2.4.2.10). Catalysed by orotate phosphoribosyltransferase: F1737_05290.
Step 6: Orotidine 5'-phosphate => UMP. Orotidine 5'-phosphate <=> UMP + CO2 (R00965, EC 4.1.1.23). Catalysed by orotidine-5'-phosphate decarboxylase: pyrF (F1737_10280).

Reaction sequence 3 (genes listed for only part of it)
Step 1: UDP => dUDP. dUDP + Thioredoxin disulfide + H2O <=> Thioredoxin + UDP (R02018, EC 1.17.4.1). Catalysed by ribonucleoside-diphosphate reductase alpha chain: F1737_11340.
Step 2: dUDP <=> dUTP. ATP + dUDP <=> ADP + dUTP (R02331, EC 2.7.4.6). Catalysed by nucleoside-diphosphate kinase: F1737_02200.
Step 3: dUTP => dUMP. Reaction R02100.
Step 4: dUMP => dTMP. dUMP + 5,10-Methylenetetrahydrofolate <=> Dihydrofolate + dTMP (R02101, EC 2.1.1.45). Catalysed by thymidylate synthase: F1737_09080.
Step 5: dTMP => dTDP. ATP + dTMP <=> ADP + dTDP (R02094, EC 2.7.4.9). Catalysed by dTMP kinase: F1737_01320.
Step 6: dTDP <=> dTTP. ATP + dTDP <=> ADP + dTTP (R02093, EC 2.7.4.6). Catalysed by nucleoside-diphosphate kinase: F1737_02200.

Reaction sequence 4
Step 1: ADP => dADP. dADP + Thioredoxin disulfide + H2O <=> Thioredoxin + ADP (R02017, EC 1.17.4.1). Catalysed by ribonucleoside-diphosphate reductase alpha chain: F1737_11340.
Step 2: dADP => dATP. ATP + dADP <=> ADP + dATP (R01137, EC 2.7.4.6). Catalysed by nucleoside-diphosphate kinase: F1737_02200.
Step 3: New starting compound: GDP => dGDP. dGDP + Thioredoxin disulfide + H2O <=> GDP + Thioredoxin (R02019, EC 1.17.4.1). Catalysed by ribonucleoside-diphosphate reductase alpha chain: F1737_11340.
Step 4: dGDP => dGTP. ATP + dGDP <=> ADP + dGTP (R01857, EC 2.7.4.6). Catalysed by nucleoside-diphosphate kinase: F1737_02200.
Step 5: New starting compound: CDP => dCDP. dCDP + Thioredoxin disulfide + H2O <=> Thioredoxin + CDP (R02024, EC 1.17.4.1). Catalysed by ribonucleoside-diphosphate reductase alpha chain: F1737_11340.
Step 6: dCDP <=> dCTP. ATP + dCDP <=> ADP + dCTP (R02326, EC 2.7.4.6). Catalysed by nucleoside-diphosphate kinase: F1737_02200.
Step 7: New starting compound: UDP => dUDP. Reaction R02018 (F1737_11340), as in step 1 of reaction sequence 3.
Step 8: dUDP <=> dUTP. Reaction R02331 (F1737_02200), as in step 2 of reaction sequence 3.

Further reactions
* Uracil => UMP. UMP + Diphosphate <=> Uracil + 5-Phospho-alpha-D-ribose 1-diphosphate (R00966, EC 2.4.2.9). Catalysed by uracil phosphoribosyltransferase: F1737_10635.
* UMP => Uridine. UMP + H2O <=> Uridine + Orthophosphate (R00963, EC 3.1.3.5). Catalysed by 5'/3'-nucleotidase: surE (F1737_05585); 5'-nucleotidase / UDP-sugar diphosphatase: F1737_08700.
* UMP => Uracil. UMP + Orthophosphate <=> Uracil + D-Ribose 1,5-bisphosphate (R10838, EC 2.4.2.57). Catalysed by AMP phosphorylase: F1737_08660.
* dUMP => dUDP. ATP + dUMP <=> ADP + dUDP (R02098, EC 2.7.4.9). Catalysed by dTMP kinase: F1737_01320.
* dUMP => Deoxyuridine. dUMP + H2O <=> Deoxyuridine + Orthophosphate (R02102, EC 3.1.3.5). Catalysed by 5'/3'-nucleotidase: surE; 5'-nucleotidase / UDP-sugar diphosphatase: F1737_08700.
* dTMP => Thymidine. dTMP + H2O <=> Thymidine + Orthophosphate (R01569, EC 3.1.3.5). Catalysed by 5'/3'-nucleotidase: surE; 5'-nucleotidase / UDP-sugar diphosphatase: F1737_08700.
* UTP => dUTP. UTP + Formate <=> dUTP + CO2 + H2O (R11635, EC 1.1.98.6). Catalysed by ribonucleoside-triphosphate reductase (formate): nrdD (F1737_05445).
* Cytosine => Uracil. Cytosine + H2O <=> Uracil + Ammonia (R00974, EC 3.5.4.1). Catalysed by cytosine/creatinine deaminase: F1737_00495.
* Cytidine => CMP. ATP + Cytidine <=> ADP + CMP (R00513, EC 2.7.1.213). Catalysed by nucleoside kinase: F1737_02465.
* CMP => Cytidine. CMP + H2O <=> Cytidine + Orthophosphate (R00511, EC 3.1.3.5). Catalysed by 5'/3'-nucleotidase: surE; 5'-nucleotidase / UDP-sugar diphosphatase: F1737_08700.
* CMP <=> CDP. ATP + CMP <=> ADP + CDP (R00512, EC 2.7.4.25). Catalysed by CMP/dCMP kinase: F1737_01735.
* CMP => Cytosine. CMP + Orthophosphate <=> Cytosine + D-Ribose 1,5-bisphosphate (R10837, EC 2.4.2.57). Catalysed by AMP phosphorylase: F1737_08660.
* dCMP => Deoxycytidine. dCMP + H2O <=> Deoxycytidine + Orthophosphate (R01664, EC 3.1.3.5). Catalysed by 5'/3'-nucleotidase: surE; 5'-nucleotidase / UDP-sugar diphosphatase: F1737_08700.
* dCMP <=> dCDP. ATP + dCMP <=> ADP + dCDP (R01665, EC 2.7.4.25). Catalysed by CMP/dCMP kinase: F1737_01735.
* 2'-Deoxy-5-hydroxymethylcytidine-5'-diphosphate => 2'-Deoxy-5-hydroxymethylcytidine-5'-triphosphate. 2'-Deoxy-5-hydroxymethylcytidine-5'-diphosphate + ATP <=> 2'-Deoxy-5-hydroxymethylcytidine-5'-triphosphate + ADP (R00139, EC 2.7.4.6). Catalysed by nucleoside-diphosphate kinase: F1737_02200.
* dCTP => dUTP. dCTP + H2O <=> dUTP + Ammonia (R02325, EC 3.5.4.13). Catalysed by dCTP deaminase: dcd (F1737_02735), F1737_07660.
* CTP => dCTP. CTP + Formate <=> dCTP + CO2 + H2O (R11636, EC 1.1.98.6). Catalysed by ribonucleoside-triphosphate reductase (formate): nrdD.
* 5-Methylcytosine => Thymine. 5-Methylcytosine + H2O <=> Thymine + Ammonia (R01411, EC 3.5.4.1). Catalysed by cytosine/creatinine deaminase: F1737_00495.
* 3'-UMP => Uridine. 3'-UMP + H2O <=> Uridine + Orthophosphate (R01877, EC 3.1.3.6). Catalysed by 5'/3'-nucleotidase: surE.
* 3'-CMP => Cytidine. 3'-CMP + H2O <=> Cytidine + Orthophosphate (R02370, EC 3.1.3.6). Catalysed by 5'/3'-nucleotidase: surE.

This pathway is Pyrimidine metabolism - Methanochimaera problematica.
KEGG pathway mefw00240
Class: Metabolism > Nucleotide metabolism

Modules complete in this genome
* Pyrimidine ribonucleotide biosynthesis, UMP => UDP/UTP,CDP/CTP (M00052)
* Pentose bisphosphate pathway (nucleoside degradation), archaea, nucleoside/NMP => 3-PGA/glycerone phosphate (M00968)
